Organism: Theobroma cacao

Inferred computationally, by protein orthology, from the curated rice pathway; names of forms and residue numbers follow that pathway's proteins.

Steps (the source gives no order; links and order are inferred where one step's product is used by another):

(1) Expression of OsNAC2
Outputs: TCM_018621
Location: nucleoplasm
Positive regulators: ABA
Where:
  ABA = (+)-abscisate
Followed by: step 3

(2) Transcription of OsNAC1/OMTN1 in response to salinity
Outputs: TCM_018621
Location: nucleoplasm
Followed by: step 3

(3) Expression of OsWRKY17
Outputs: TCM_021911
Location: nucleoplasm
Negative regulators: TCM_018621

(4) Expression of OsSAPK1
Outputs: SAPK1 (TCM_001052)
Location: nucleoplasm

(5) Expression of MPK5
Outputs: MPK5 (TCM_042004)
Location: nucleoplasm

(6) Expression of MPK8
Outputs: MPK8 (TCM_032167)
Location: nucleoplasm

(7) Expression of MPK15
Outputs: MPK15 (TCM_020486)
Location: nucleoplasm

(8) Expression of OsERF101 (OsRAP2.6)
Outputs: Homologues of OsERF101
Location: nucleoplasm
Where:
  Homologues of OsERF101 = any of TCM_014762, TCM_008334

(9) Expression of SNAC2 (OsNAC6)
Outputs: SNAC2 (OsNAC6) (TCM_035160)
Location: nucleoplasm
Positive regulators: sodium chloride | TCM_036224

(10) Expression of OsAB15
Outputs: Homologues of ABI5
Location: nucleoplasm
Where:
  Homologues of ABI5 = any of ABI5 (TCM_022574), ABI5 (TCM_041430)

(11) Expression of ACA7
Outputs: ACA7 (TCM_042363)
Location: plasma membrane
Negative regulators: TCM_036224 [nucleoplasm]

(12) Transcription of OsNAC10 in response to salinity
Outputs: TCM_011671
Location: nucleoplasm

(13) Transcription of ONAC131 in response to salinity
Outputs: TCM_011671
Location: nucleoplasm
Positive regulators: Homologues of OsDRAP1 (aka ERF48, OsERF48)
Where:
  Homologues of OsDRAP1 (aka ERF48, OsERF48) = any of TCM_034939, TCM_001147

Genes (16): TCM_001052, TCM_001147, TCM_008334, TCM_011671, TCM_014762, TCM_018621, TCM_020486, TCM_021911, TCM_022574, TCM_032167, TCM_034939, TCM_035160, TCM_036224, TCM_041430, TCM_042004, TCM_042363

Pathway: TF network involved in salinity response
Plant Reactome R-TCA-9766881

Parent pathway: Response to salinity